# Ubiquinone and other terpenoid-quinone biosynthesis - Kitasatospora purpeofusca
KEGG pathway kpur00130
Organism: Kitasatospora purpeofusca (Prokaryotes > Bacteria > Actinomycetota > Kitasatospora)
Genes are placed on KEGG's reference pathway by orthology. The organism may not use every step.
Only part of this genome's gene assignments is listed here.
Class: Metabolism > Metabolism of cofactors and vitamins

Ubiquinone (UQ), also called coenzyme Q, and plastoquinone (PQ) are electron carriers in oxidative phosphorylation and photosynthesis, respectively. The quinoid nucleus of ubiquinone is derived from the shikimate pathway; 4-hydroxybenzoate is directly formed from chorismate in bacteria, while it can be formed from either chorismate or tyrosine in yeast. The following biosynthesis of terpenoid moiety involves reactions of prenylation, decarboxylation, and three hydroxylations alternating with three methylations. The order of these reactions are somewhat different between bacteria and yeast. Phylloquinone (vitamin K1), menaquinone (vitamin K2), and tocopherol (vitamin E) are fat-soluble vitamins. Phylloquinone is a compound present in all photosynthetic plants serving as a cofactor for photosystem I-mediated electron transport. Menaquinone is an obligatory component of the electron-transfer pathway in bacteria.

## Reactions
* 4-Hydroxybenzoate + all-trans-Polyprenyl diphosphate => 4-Hydroxy-3-polyprenylbenzoate. all-trans-Polyprenyl diphosphate + 4-Hydroxybenzoate <=> 4-Hydroxy-3-polyprenylbenzoate + Diphosphate (R05000, EC 2.5.1.39). Catalysed by 4-hydroxybenzoate polyprenyltransferase: mqnP (ACFCLZ_22060).
* 3-[(1-Carboxyvinyl)oxy]benzoate => 6-Amino-6-deoxyfutalosine. S-Adenosyl-L-methionine + 3-[(1-Carboxyvinyl)oxy]benzoate + H2O <=> 6-Amino-6-deoxyfutalosine + L-Methionine + HCO3- (R10667, EC 2.5.1.120). Catalysed by aminodeoxyfutalosine synthase: mqnE (ACFCLZ_22140).
* Dehypoxanthine futalosine => Cyclic dehypoxanthine futalosine. Dehypoxanthine futalosine + S-Adenosyl-L-methionine <=> Cyclic dehypoxanthine futalosine + 5'-Deoxyadenosine + L-Methionine (R08588, EC 1.21.98.1). Catalysed by cyclic dehypoxanthinyl futalosine synthase: mqnC (ACFCLZ_17195).
